Nucleotide excision repair - Desulforamulus reducens
KEGG pathway drm03420
Organism: Desulforamulus reducens (Prokaryotes > Bacteria > Clostridia > Desulforamulus)
Genes are placed on KEGG's reference pathway by orthology. The organism may not use every step.
Class: Genetic Information Processing > Replication and repair

[Genes]
* Dred_0111: transcription-repair coupling factor [K03723; EC 5.6.2.4]
* Dred_3065: Excinuclease ABC subunit A [K03701]
* Dred_3066: Excinuclease ABC subunit B [K03702]
* Dred_3057: Excinuclease ABC subunit C [K03703]
* Dred_2348: ATP-dependent DNA helicase PcrA [K03657; EC 5.6.2.4]
* Dred_1599: DNA polymerase I [K02335; EC 2.7.7.7]
* Dred_2346: DNA ligase, NAD-dependent [K01972; EC 6.5.1.2]
